# Glycerophospholipid metabolism - Flavobacterium fluviale
KEGG pathway ffl00564
Organism: Flavobacterium fluviale (Prokaryotes > Bacteria > Bacteroidota > Flavobacterium)
Projected from a reference pathway through KEGG orthologs, so not all of it need apply to this organism.
Class: Metabolism > Lipid metabolism

[Phosphatidylethanolamine (PE) biosynthesis, PA => PS => PE (module M00093, complete in this genome)]
1) Phosphatidate => CDP-diacylglycerol. CTP + Phosphatidate <=> Diphosphate + CDP-diacylglycerol (R01799, EC 2.7.7.41). Catalysed by phosphatidate cytidylyltransferase: HYN86_12135.
2) CDP-diacylglycerol => Phosphatidylserine. CDP-diacylglycerol + L-Serine <=> CMP + Phosphatidylserine (R01800, EC 2.7.8.8). Catalysed by CDP-diacylglycerol---serine O-phosphatidyltransferase: HYN86_01465.
3) Phosphatidylserine => Phosphatidylethanolamine. Phosphatidylserine <=> Phosphatidylethanolamine + CO2 (R02055, EC 4.1.1.65). Catalysed by phosphatidylserine decarboxylase: HYN86_12130.

[Further reactions]
- 1,2-Diacyl-sn-glycerol => Phosphatidate. ATP + 1,2-Diacyl-sn-glycerol <=> ADP + Phosphatidate (R02240, EC 2.7.1.107). Catalysed by diacylglycerol kinase (ATP): HYN86_09855.
- Phosphatidylcholine => 1-Acyl-sn-glycero-3-phosphocholine. Phosphatidylcholine + H2O <=> 1-Acyl-sn-glycero-3-phosphocholine + Fatty acid (R01315, EC 3.1.1.4). Catalysed by phospholipase A1/A2: HYN86_18635.
- Phosphatidylcholine => 2-Acyl-sn-glycero-3-phosphocholine. Phosphatidylcholine + H2O <=> 2-Acyl-sn-glycero-3-phosphocholine + Fatty acid (R01316, EC 3.1.1.32). Catalysed by phospholipase A1/A2: HYN86_18635.
- sn-Glycero-3-phosphocholine => sn-Glycerol 3-phosphate + Choline. sn-Glycero-3-phosphocholine + H2O <=> Choline + sn-Glycerol 3-phosphate (R01030, EC 3.1.4.46). Catalysed by glycerophosphoryl diester phosphodiesterase: HYN86_12425, HYN86_17970, HYN86_06460.
- sn-Glycerol 3-phosphate <=> Glycerone phosphate. sn-Glycerol 3-phosphate + NAD+ <=> Glycerone phosphate + NADH + H+ (R00842, EC 1.1.1.94). Catalysed by glycerol-3-phosphate dehydrogenase (NAD(P)+): HYN86_03485.
- 1-Acyl-sn-glycerol 3-phosphate => Phosphatidate. Phosphatidate + CoA <=> 1-Acyl-sn-glycerol 3-phosphate + Acyl-CoA (R02241, EC 2.3.1.51). Catalysed by 1-acyl-sn-glycerol-3-phosphate acyltransferase: HYN86_04345, HYN86_04450.
- sn-Glycerol 3-phosphate <=> Glycerone phosphate. sn-Glycerol 3-phosphate + NADP+ <=> Glycerone phosphate + NADPH + H+ (R00844, EC 1.1.1.94). Catalysed by glycerol-3-phosphate dehydrogenase (NAD(P)+): HYN86_03485.
- sn-Glycerol 3-phosphate <=> Glycerone phosphate. sn-Glycerol 3-phosphate + FAD <=> Glycerone phosphate + FADH2 (R00848, EC 1.1.5.3). Catalysed by glycerol-3-phosphate dehydrogenase: HYN86_20065.
- sn-Glycerol 3-phosphate => CDP-glycerol. CTP + sn-Glycerol 3-phosphate <=> Diphosphate + CDP-glycerol (R00856, EC 2.7.7.39). Catalysed by glycerol-3-phosphate cytidylyltransferase: HYN86_18775.
- Phosphatidylserine => 2-Acyl-sn-glycero-3-phosphoserine. Phosphatidylserine + H2O <=> 2-Acyl-sn-glycero-3-phosphoserine + Fatty acid (R04034, EC 3.1.1.32). Catalysed by phospholipase A1/A2: HYN86_18635.
- Phosphatidylethanolamine => 1-Acyl-sn-glycero-3-phosphoethanolamine. Phosphatidylethanolamine + H2O <=> 1-Acyl-sn-glycero-3-phosphoethanolamine + Fatty acid (R02053, EC 3.1.1.4). Catalysed by phospholipase A1/A2: HYN86_18635.
- sn-Glycero-3-phosphoethanolamine => Ethanolamine + sn-Glycerol 3-phosphate. sn-Glycero-3-phosphoethanolamine + H2O <=> Ethanolamine + sn-Glycerol 3-phosphate (R01470, EC 3.1.4.46). Catalysed by glycerophosphoryl diester phosphodiesterase: HYN86_12425, HYN86_17970, HYN86_06460.
- Phosphatidylethanolamine => 2-Acyl-sn-glycero-3-phosphoethanolamine. Phosphatidylethanolamine + H2O <=> 2-Acyl-sn-glycero-3-phosphoethanolamine + Fatty acid (R02054, EC 3.1.1.32). Catalysed by phospholipase A1/A2: HYN86_18635.

[Modules complete in this genome]
- Phosphatidylethanolamine (PE) biosynthesis, PA => PS => PE (M00093)
